MapMan bin: Cytoskeleton organisation > nuclear dynamics > nuclear envelope to cytoskeleton bridging
Species: Phyllostachys edulis
Database: MapMan bin assignment (PLAZA 5.0)
Identifier: 20.4.1
Parent bin: Cytoskeleton organisation > nuclear dynamics
Child terms with annotated genes: Cytoskeleton organisation > nuclear dynamics > nuclear envelope to cytoskeleton bridging > actin cytoskeleton connecting factor (SINE) (4)

Cytoskeleton organisation > nuclear dynamics > nuclear envelope to cytoskeleton bridging > actin cytoskeleton connecting factor (SINE) (4):
- PH02Gene18049
- PH02Gene06429
- PH02Gene21530
- PH02Gene11301
